Organism: Allosphingosinicella deserti. Proteins placed by automatic annotation (unreviewed entries).

Sub-pathway: (R)-lactate from methylglyoxal
Step 2 of 2: hydroxyacylglutathione hydrolase (EC 3.1.2.6). Genes: gloB (C7I55_05005, A0A2P7QUL9)
  an S-(2-hydroxyacyl)glutathione + H2O = a 2-hydroxy carboxylate + glutathione + H(+) [RHEA:21864]

Not placed at a step:
Other members. Genes: gloA (C7I55_20780, A0A2P7QJH5)

Pathway: methylglyoxal degradation (secondary metabolite metabolism) in Allosphingosinicella deserti.
